Organism: Trochodendron aralioides
Source: MapMan bin assignment (PLAZA 5.0)

Genes assigned to this bin (5):
TAR381G0122, TAR381G1414, TAR517G0003, TAR626G1644, TAR628G1393

MapMan bin: Lipid metabolism > lipid trafficking > endoplasmic reticulum-plastid lipid transfer > long-chain acyl-CoA synthetase (LACS9)
Identifier: 5.8.2.5
Parent bin: Lipid metabolism > lipid trafficking > endoplasmic reticulum-plastid lipid transfer
